Organism: Balaenoptera physalus. Proteins placed by automatic annotation (unreviewed entries).

Sub-pathway: AMP from IMP
Step 1 of 2: adenylosuccinate synthase (EC 6.3.4.4). Genes: E2I00_018768 (A0A643BW67), E2I00_020105 (A0A643BY72)
  IMP + L-aspartate + GTP = N(6)-(1,2-dicarboxyethyl)-AMP + GDP + phosphate + 2 H(+) [RHEA:15753]
Step 2 of 2: adenylosuccinate lyase (EC 4.3.2.2). Genes: E2I00_019908 (A0A643C1E1)
  (2S)-2-[5-amino-1-(5-phospho-beta-D-ribosyl)imidazole-4-carboxamido]succinate = 5-amino-1-(5-phospho-beta-D-ribosyl)imidazole-4-carboxamide + fumarate [RHEA:23920]
  N(6)-(1,2-dicarboxyethyl)-AMP = fumarate + AMP [RHEA:16853]

Pathway: AMP biosynthesis via de novo pathway (purine metabolism) in Balaenoptera physalus.
